Pantothenate and CoA biosynthesis - Spiroplasma sabaudiense
KEGG pathway ssab00770
Organism: Spiroplasma sabaudiense (Prokaryotes > Bacteria > Mycoplasmatota > Spiroplasma)
The steps and any description are KEGG's general ones. This genome's genes are matched to them by orthology.
Only part of this genome's gene assignments is listed here.
Class: Metabolism > Metabolism of cofactors and vitamins

[Coenzyme A biosynthesis, pantothenate => CoA (module M00120, complete in this genome)]
1. Pantothenate => D-4'-Phosphopantothenate. ATP + Pantothenate <=> ADP + D-4'-Phosphopantothenate (R03018, EC 2.7.1.33). Catalysed by type III pantothenate kinase: SSABA_v1c07140.
2. D-4'-Phosphopantothenate => (R)-4'-Phosphopantothenoyl-L-cysteine. CTP + D-4'-Phosphopantothenate + L-Cysteine <=> CMP + Diphosphate + (R)-4'-Phosphopantothenoyl-L-cysteine (R04231, EC 6.3.2.5). Catalysed by phosphopantothenoylcysteine decarboxylase / phosphopantothenate---cysteine ligase: dfp (SSABA_v1c05210).
3. (R)-4'-Phosphopantothenoyl-L-cysteine => Pantetheine 4'-phosphate. (R)-4'-Phosphopantothenoyl-L-cysteine <=> Pantetheine 4'-phosphate + CO2 (R03269, EC 4.1.1.36). Catalysed by phosphopantothenoylcysteine decarboxylase / phosphopantothenate---cysteine ligase: dfp.
4. Pantetheine 4'-phosphate <=> Dephospho-CoA. ATP + Pantetheine 4'-phosphate <=> Diphosphate + Dephospho-CoA (R03035, EC 2.7.7.3). Catalysed by pantetheine-phosphate adenylyltransferase: coaD (SSABA_v1c07130).
5. Dephospho-CoA => CoA. ATP + Dephospho-CoA <=> ADP + CoA (R00130, EC 2.7.1.24). Catalysed by dephospho-CoA kinase: coaE (SSABA_v1c04810).

[Further reactions]
  CoA + Apo-[acyl-carrier protein] => Acyl-carrier protein + Adenosine 3',5'-bisphosphate. CoA + Apo-[acyl-carrier protein] <=> Adenosine 3',5'-bisphosphate + Acyl-carrier protein (R01625, EC 2.7.8.7). Catalysed by holo-[acyl-carrier protein] synthase: acpS (SSABA_v1c05880).
  Pantetheine => Pantetheine 4'-phosphate. ATP + Pantetheine <=> ADP + Pantetheine 4'-phosphate (R02971, EC 2.7.1.33). Catalysed by type III pantothenate kinase: SSABA_v1c07140.
  N-((R)-Pantothenoyl)-L-cysteine => (R)-4'-Phosphopantothenoyl-L-cysteine. ATP + N-((R)-Pantothenoyl)-L-cysteine <=> ADP + (R)-4'-Phosphopantothenoyl-L-cysteine (R04391, EC 2.7.1.33). Catalysed by type III pantothenate kinase: SSABA_v1c07140.

[Modules complete in this genome]
  Coenzyme A biosynthesis, pantothenate => CoA (M00120)
